# External stimuli response > light > red/far red light > substrate adaptor of  phytochrome signalling SCF ubiquitin ligase (EID1)

Organism: Musa acuminata
Source: MapMan bin assignment (PLAZA 5.0)

Genes assigned to this bin (2):
- Ma08_g09960
- Ma11_g05340

Identifier: 26.1.1.4
Parent bin: External stimuli response > light > red/far red light
